Nucleotide Salvage Pathway in Streptomyces pristinaespiralis HCCB 10218
Subsystem of EMBL GEMs Streptomyces pristinaespiralis HCCB 10218, a genome-scale metabolic model of Streptomyces pristinaespiralis HCCB 10218. It holds 109 reactions and 71 genes.
The model file names no subsystems; reactions are grouped by the subsystem or pathway that their identifiers have in BiGG, VMH, KEGG or MetaCyc, so a group may be only a fragment of its pathway.

- 2',3'-Cyclic UMP + H2O -> 3'-UMP + H+ in the periplasm. 2',3'-cyclic-nucleotide phosphodiesterase (UMP) (periplasm) (EC 3.1.4.16), encoded by H3L99_RS09205.
- 3'-UMP + H2O -> Phosphate + Uridine in the periplasm. 3'-nucleotidase (UMP) (periplasm) (EC 3.1.3.6), encoded by H3L99_RS09205.
- 2',3'-Cyclic CMP + H2O -> 3'-cmp + H+ in the periplasm. 2',3'-cyclic-nucleotide phosphodiesterase (CMP) (periplasm) (EC 3.1.4.16), encoded by H3L99_RS09205.
- 3'-cmp + H2O -> Cytidine + Phosphate in the periplasm. 3'-nucleotidase (CMP) (periplasm) (EC 3.1.3.6), encoded by H3L99_RS09205.
- 2',3'-Cyclic AMP + H2O -> 3'-AMP + H+ in the periplasm. 2',3'-cyclic-nucleotide phosphodiesterase (AMP) (periplasm) (EC 3.1.4.16), encoded by H3L99_RS09205.
- 3'-AMP + H2O -> Adenosine + Phosphate in the periplasm. 3'-nucleotidase (AMP) (periplasm) (EC 3.1.3.6), encoded by H3L99_RS09205.
- 2',3'-Cyclic GMP + H2O -> 3'-GMP + H+ in the periplasm. 2',3'-cyclic-nucleotide phosphodiesterase (GMP) (periplasm) (EC 3.1.4.16), encoded by H3L99_RS09205.
- 3'-GMP + H2O -> Guanosine + Phosphate in the periplasm. 3'-nucleotidase (GMP) (periplasm) (EC 3.1.3.6), encoded by H3L99_RS09205.
- AMP + ATP <-> 2 ADP in the cytosol. Adenylate kinase (EC 2.7.4.3), encoded by H3L99_RS21175.
- AMP + GTP <-> ADP + GDP in the cytosol. Adentylate kinase (GTP) (EC 2.7.4.4), encoded by H3L99_RS21175.
- ATP -> CAMP + Diphosphate in the cytosol. Adenylate cyclase (EC 4.6.1.1), encoded by WP_005320143.1 or H3L99_RS22290.
- CAMP + H2O -> AMP + H+ in the cytosol. 3',5'-cyclic-nucleotide phosphodiesterase (EC 3.1.4.53), encoded by WP_078951381.1.
- ADPribose + H2O -> AMP + 2 H+ + Alpha-D-Ribose 5-phosphate in the cytosol. ADPribose diphosphatase (EC 3.6.1.13), encoded by H3L99_RS23110 or WP_005320108.1 or H3L99_RS04440 or H3L99_RS15330 or H3L99_RS08015 or H3L99_RS07965 or H3L99_RS06970.
- ATP + H+ + H2O -> ITP + Ammonium in the cytosol. ATP amine hydrolysis (spontaneous) (EC 3.5.4.18), spontaneous (no gene).
- AMP + ITP <-> ADP + IDP in the cytosol. Adentylate kinase (ITP), encoded by H3L99_RS21175.
- H2O + ITP -> H+ + IDP + Phosphate in the cytosol. Nucleoside-triphosphatase (ITP) (EC 3.6.1.5), encoded by rsgA or rsgA.
- H2O + ITP -> H+ + IMP + Diphosphate in the cytosol. Nucleoside triphosphate pyrophosphorylase (itp) (EC 3.6.1.8), encoded by rdgB.
- Cytosine + H+ + H2O -> Ammonium + Uracil in the cytosol. Cytosine deaminase (EC 3.5.4.1), encoded by H3L99_RS20430 or H3L99_RS20915 or tadA.
- Deoxyuridine + Phosphate <-> 2-Deoxy-D-ribose 1-phosphate + Uracil in the cytosol. Deoxyuridine phosphorylase (EC 2.4.2.4), no gene assigned.
- Deoxyadenosine + Phosphate <-> 2-Deoxy-D-ribose 1-phosphate + Adenine in the cytosol. Purine-nucleoside phosphorylase (Deoxyadenosine) (EC 2.4.2.1), encoded by H3L99_RS22225.
- Deoxyguanosine + Phosphate <-> 2-Deoxy-D-ribose 1-phosphate + Guanine in the cytosol. Purine-nucleoside phosphorylase (Deoxyguanosine) (EC 2.4.2.4), encoded by H3L99_RS22225.
- Deoxyinosine + Phosphate <-> 2-Deoxy-D-ribose 1-phosphate + Hypoxanthine in the cytosol. Purine-nucleoside phosphorylase (Deoxyinosine) (EC 2.4.2.4), encoded by H3L99_RS22225.
- Phosphate + Thymidine <-> 2-Deoxy-D-ribose 1-phosphate + Thymine in the cytosol. Thymidine phosphorylase (EC 2.4.2.4), encoded by H3L99_RS22115.
- H2O + Hypoxanthine + NAD+ -> H+ + NADH + Xanthine in the cytosol. Hypoxanthine dehydrogenase (EC 1.17.1.4), encoded by pucD or H3L99_RS28995 or (H3L99_RS26905 and xdhB) or (H3L99_RS13860 and H3L99_RS03455 and H3L99_RS13855).
- Phosphate + Xanthosine <-> Alpha-D-Ribose 1-phosphate + Xanthine in the cytosol. Purine-nucleoside phosphorylase (Xanthosine) (EC 2.4.2.1), encoded by H3L99_RS22225.
- Adenosine + Phosphate <-> Adenine + Alpha-D-Ribose 1-phosphate in the cytosol. Purine-nucleoside phosphorylase (Adenosine) (EC 2.4.2.1), encoded by H3L99_RS22225.
- Adenine + H+ + H2O -> Hypoxanthine + Ammonium in the cytosol. Adenine deaminase (EC 3.5.4.2), encoded by H3L99_RS32300 or H3L99_RS33925 or H3L99_RS20970.
- Hypoxanthine + 5-Phospho-alpha-D-ribose 1-diphosphate -> IMP + Diphosphate in the cytosol. Hypoxanthine phosphoribosyltransferase (Hypoxanthine) (EC 2.4.2.8), encoded by H3L99_RS18885 or hpt.
- Inosine + Phosphate <-> Hypoxanthine + Alpha-D-Ribose 1-phosphate in the cytosol. Purine-nucleoside phosphorylase (Inosine) (EC 2.4.2.15), encoded by H3L99_RS22225.
- Guanosine + Phosphate <-> Guanine + Alpha-D-Ribose 1-phosphate in the cytosol. Purine-nucleoside phosphorylase (Guanosine) (EC 2.4.2.15), encoded by H3L99_RS22225.
- Guanine + H+ + H2O -> Ammonium + Xanthine in the cytosol. Guanine deaminase (EC 3.5.4.3), encoded by H3L99_RS26890 or H3L99_RS29605.
- H2O + NAD+ + Xanthine -> H+ + NADH + Urate in the cytosol. Xanthine dehydrogenase (EC 1.17.1.4), encoded by H3L99_RS04000 or pucD or H3L99_RS28995 or (H3L99_RS26905 and xdhB) or (H3L99_RS13860 and H3L99_RS03455 and H3L99_RS13855).
- 5-Phospho-alpha-D-ribose 1-diphosphate + Xanthine -> Diphosphate + Xanthosine 5'-phosphate in the cytosol. Xanthine phosphoribosyltransferase (EC 2.4.2.8), encoded by H3L99_RS18885.
- H2O + Xanthosine 5'-phosphate -> Phosphate + Xanthosine in the cytosol. 5'-nucleotidase (XMP) (EC 3.1.3.5), encoded by H3L99_RS09205.
- Guanine + 5-Phospho-alpha-D-ribose 1-diphosphate -> GMP + Diphosphate in the cytosol. Guanine phosphoribosyltransferase (EC 2.4.2.8), encoded by H3L99_RS18885 or hpt.
- ATP + GMP <-> ADP + GDP in the cytosol. Guanylate kinase (GMP:ATP) (EC 2.7.4.8), encoded by gmk.
- GMP + H2O -> Guanosine + Phosphate in the cytosol. 5'-nucleotidase (GMP) (EC 3.1.3.5), encoded by H3L99_RS09205.
- Adenine + 5-Phospho-alpha-D-ribose 1-diphosphate -> AMP + Diphosphate in the cytosol. Adenine phosphoribosyltransferase (EC 2.4.2.8), encoded by H3L99_RS06500.
- 5-Phospho-alpha-D-ribose 1-diphosphate + Uracil -> Diphosphate + UMP in the cytosol. Uracil phosphoribosyltransferase (EC 2.4.2.9), encoded by upp or pyrR.
- H2O + UMP -> Phosphate + Uridine in the cytosol. 5'-nucleotidase (UMP) (EC 3.1.3.5), encoded by H3L99_RS25445 or H3L99_RS09205 or H3L99_RS04790.
- ATP + Uridine -> ADP + H+ + UMP in the cytosol. Uridine kinase  ATPUridine (EC 2.7.1.48), encoded by H3L99_RS28510.
- ATP + UMP <-> ADP + UDP in the cytosol. UMP kinase (EC 2.7.4.4), encoded by cmk or pyrH.
- GTP + Uridine -> GDP + H+ + UMP in the cytosol. Uridine kinase (GTP:Uridine) (EC 2.7.1.48), encoded by H3L99_RS28510.
- ATP + CMP <-> ADP + CDP in the cytosol. Cytidylate kinase (CMP) (EC 2.7.4.25), encoded by cmk.
- ATP + CDP <-> ADP + CTP in the cytosol. Nucleoside-diphosphate kinase (ATP:CDP) (EC 2.7.4.6), encoded by ndk.
- CTP + H2O -> CDP + H+ + Phosphate in the cytosol. Nucleoside-triphosphatase (CTP) (EC 3.6.1.5), encoded by rsgA or rsgA.
- CDP + Reduced thioredoxin -> DCDP + H2O + Oxidized thioredoxin in the cytosol. Ribonucleoside-diphosphate reductase (CDP) (EC 1.17.4.1), encoded by trxA or H3L99_RS26525 or trxA or (WP_005312161.1 and H3L99_RS23760).
- ATP + DCMP <-> ADP + DCDP in the cytosol. Cytidylate kinase (dCMP) (EC 2.7.4.25), encoded by cmk.
- ATP + DCDP <-> ADP + DCTP in the cytosol. Nucleoside-diphosphate kinase (ATP:dCDP) (EC 2.7.4.6), encoded by ndk.
- DCTP + H+ + H2O -> DUTP + Ammonium in the cytosol. DCTP deaminase (EC 3.5.4.13), encoded by dcd.
- DUTP + H2O -> DUMP + H+ + Diphosphate in the cytosol. DUTP diphosphatase (EC 3.6.1.23), encoded by dut.
- DUMP + H2O -> Deoxyuridine + Phosphate in the cytosol. 5'-nucleotidase (dUMP) (EC 3.1.3.89), encoded by H3L99_RS25445 or H3L99_RS09205 or H3L99_RS04790.
- ATP + Deoxyuridine -> ADP + DUMP + H+ in the cytosol. Deoxyuridine kinase (ATP:Deoxyuridine) (EC 2.7.1.21), encoded by H3L99_RS26725.
- DUMP + 5,10-Methylenetetrahydrofolate -> 7,8-Dihydrofolate + DTMP in the cytosol. Thymidylate synthase (EC 2.1.1.45), encoded by H3L99_RS27810.
- ATP + DTMP <-> ADP + DTDP in the cytosol. DTMP kinase (EC 2.7.4.9), encoded by tmk.
- ATP + DTDP <-> ADP + DTTP in the cytosol. Nucleoside-diphosphate kinase (ATP:dTDP) (EC 2.7.4.6), encoded by ndk.
- DTTP + H2O -> DTMP + H+ + Diphosphate in the cytosol. Nucleoside triphosphate pyrophosphorylase (dttp) (EC 3.6.1.19), encoded by H3L99_RS14635.
- DTMP + H2O -> Phosphate + Thymidine in the cytosol. 5'-nucleotidase (dTMP) (EC 3.1.3.89), encoded by H3L99_RS25445 or H3L99_RS09205 or H3L99_RS04790.
- ATP + Thymidine -> ADP + DTMP + H+ in the cytosol. Thymidine kinase (ATP:thymidine) (EC 2.7.1.21), encoded by H3L99_RS26725.
- ATP + DUDP <-> ADP + DUTP in the cytosol. Nucleoside-diphosphate kinase (ATP:dUDP) (EC 2.7.4.6), encoded by ndk.
- DCTP + H2O -> DCMP + H+ + Diphosphate in the cytosol. Nucleoside triphosphate pyrophosphorylase (dctp) (EC 3.6.1.65), encoded by H3L99_RS23110 or H3L99_RS14635.
- DCMP + H2O -> Deoxycytidine + Phosphate in the cytosol. 5'-nucleotidase (dCMP) (EC 3.1.3.89), encoded by H3L99_RS09205.
- CTP + H2O -> CMP + H+ + Diphosphate in the cytosol. Nucleoside triphosphate pyrophosphorylase (ctp) (EC 3.6.1.8), encoded by H3L99_RS23110 or H3L99_RS14635.
- CTP + Flavodoxin (reduced) - obsolete -> DCTP + H2O + Flavodoxin (oxidized) - obsolete in the cytosol. Ribonucleoside-triphosphate reductase (CTP) (flavodoxin), no gene assigned.
- 2 GTP -> 2 Diphosphate + Cyclic diguanosine monophosphate in the cytosol. Diguanylate cyclase, encoded by H3L99_RS33165 or WP_005312950.1 or H3L99_RS16545 or H3L99_RS04300 or H3L99_RS04295 or H3L99_RS22300 or WP_063805356.1.
- GTP + 2 H2O -> GMP + 2 H+ + 2 Phosphate in the cytosol. GTP diphosphohydrolase (EC 3.6.1.5), encoded by H3L99_RS06495.
- GTP + H+ + H2O -> Ammonium + XTP in the cytosol. GTP amine hydrolysis (spontaneous), spontaneous (no gene).
- H2O + XTP -> H+ + Diphosphate + Xanthosine 5'-phosphate in the cytosol. Nucleoside triphosphate pyrophosphorylase (xtp) (EC 3.6.1.66), encoded by rdgB.
- GTP -> 3',5'-Cyclic GMP + Diphosphate in the cytosol. Guanylate cyclase (EC 4.6.1.2), encoded by WP_005320143.1.
- 3',5'-Cyclic GMP + H2O -> GMP + H+ in the cytosol. 3',5'-cyclic-nucleotide phosphodiesterase (EC 3.1.4.35), encoded by WP_078951381.1.
- H2O + 5-Phosphoguanylyl(3->5)guanosine -> 2 GMP + H+ in the cytosol. Linear diguanylate phosphodiesterase, no gene assigned.
- ATP + GDP <-> ADP + GTP in the cytosol. Nucleoside-diphosphate kinase (ATP:GDP) (EC 2.7.4.6), encoded by ndk.
- ATP + UDP <-> ADP + UTP in the cytosol. Nucleoside-diphosphate kinase (ATP:UDP) (EC 2.7.4.6), encoded by ndk.
- H2O + UTP -> H+ + Diphosphate + UMP in the cytosol. Nucleoside triphosphate pyrophosphorylase (utp) (EC 3.6.1.8), encoded by H3L99_RS14635.
- ATP + H+ + Nicotinate D-ribonucleotide <-> Deamino-NAD+ + Diphosphate in the cytosol. Nicotinate-nucleotide adenylyltransferase (EC 2.7.7.18), encoded by nadD or H3L99_RS15330.
- H2O + Xanthosine 5'-phosphate -> Phosphate + Xanthosine in the periplasm. 5'-nucleotidase (XMP) (EC 3.1.3.5), encoded by H3L99_RS16860.
- H2O + IMP -> Inosine + Phosphate in the periplasm. 5'-nucleotidase (IMP) (EC 3.1.3.5), encoded by H3L99_RS16860.
- H2O + UMP -> Phosphate + Uridine in the periplasm. 5'-nucleotidase (UMP) (EC 3.1.3.5), encoded by H3L99_RS16860.
- DCMP + H2O -> Deoxycytidine + Phosphate in the periplasm. 5'-nucleotidase (dCMP) (EC 3.1.3.89), encoded by H3L99_RS16860.
- CMP + H2O -> Cytidine + Phosphate in the cytosol. 5'-nucleotidase (CMP) (EC 3.1.3.91), encoded by H3L99_RS09205.
- Cytidine + H+ + H2O -> Ammonium + Uridine in the cytosol. Cytidine deaminase (EC 3.5.4.5), encoded by H3L99_RS22110.
- ATP + Cytidine -> ADP + CMP + H+ in the cytosol. ATP:cytidine 5'-phosphotransferase (EC 2.7.1.48), encoded by H3L99_RS28510.
- Cytidine + GTP -> CMP + GDP + H+ in the cytosol. Cytidine kinase (GTP) (EC 2.7.1.48), encoded by H3L99_RS28510.
- CMP + H2O -> Cytidine + Phosphate in the periplasm. 5'-nucleotidase (CMP) (EC 3.1.3.91), encoded by H3L99_RS16860.
- DTMP + H2O -> Phosphate + Thymidine in the periplasm. 5'-nucleotidase (dTMP) (EC 3.1.3.89), encoded by H3L99_RS16860.
- DAMP + H2O -> Deoxyadenosine + Phosphate in the periplasm. 5'-nucleotidase (dAMP) (EC 3.1.3.89), encoded by H3L99_RS16860.
- AMP + H2O -> Adenosine + Phosphate in the cytosol. 5'-nucleotidase (AMP) (EC 3.1.3.5), encoded by H3L99_RS09205.
- Adenosine + H+ + H2O -> Inosine + Ammonium in the cytosol. Adenosine deaminase (EC 3.5.4.4), encoded by H3L99_RS25910 or H3L99_RS22150 or H3L99_RS20970.
- Adenosine + ATP -> ADP + AMP + H+ in the cytosol. Adenosine kinase (EC 2.7.1.74), encoded by H3L99_RS21175 or H3L99_RS10070.
- AMP + H2O -> Adenosine + Phosphate in the periplasm. 5'-nucleotidase (AMP) (EC 3.1.3.5), encoded by H3L99_RS16860.
- DGMP + H2O -> Deoxyguanosine + Phosphate in the periplasm. 5'-nucleotidase (dGMP) (EC 3.1.3.89), encoded by H3L99_RS16860.
- GMP + H2O -> Guanosine + Phosphate in the periplasm. 5'-nucleotidase (GMP) (EC 3.1.3.5), encoded by H3L99_RS16860.
- GTP + H2O -> GDP + H+ + Phosphate in the cytosol. Nucleoside-triphosphatase (GTP) (EC 3.6.5.6), encoded by rsgA or rsgA.
- GTP + H2O -> GMP + H+ + Diphosphate in the cytosol. Nucleoside triphosphate pyrophosphorylase (gtp) (EC 3.6.1.8), encoded by H3L99_RS14635 or WP_078535459.1.
- ATP + H2O -> AMP + H+ + Diphosphate in the cytosol. Nucleoside triphosphate pyrophosphorylase (atp) (EC 3.6.1.8), encoded by H3L99_RS14635.
- GTP + H2O -> Guanosine + Inorganic triphosphate in the cytosol. Nucleoside triphosphate tripolyhydrolase, encoded by H3L99_RS11615.
- ADP + Reduced thioredoxin -> DADP + H2O + Oxidized thioredoxin in the cytosol. Ribonucleoside-diphosphate reductase (ADP) (EC 1.17.4.1), encoded by trxA or H3L99_RS26525 or trxA or (WP_005312161.1 and H3L99_RS23760).
- ATP + DAMP <-> ADP + DADP in the cytosol. Deoxyadenylate kinase (EC 2.7.4.3), encoded by H3L99_RS21175 or H3L99_RS17980.
- ATP + DADP <-> ADP + DATP in the cytosol. Nucleoside-diphosphate kinase (ATP:dADP) (EC 2.7.4.6), encoded by ndk.
- DATP + H2O -> DAMP + H+ + Diphosphate in the cytosol. Nucleoside triphosphate pyrophosphorylase (datp) (EC 3.6.1.19), encoded by H3L99_RS14635.
- DAMP + H2O -> Deoxyadenosine + Phosphate in the cytosol. 5'-nucleotidase (dAMP) (EC 3.1.3.89), encoded by H3L99_RS09205.
- Deoxyadenosine + H+ + H2O -> Deoxyinosine + Ammonium in the cytosol. Deoxyadenosine deaminase (EC 3.5.4.4), encoded by H3L99_RS25910 or H3L99_RS20970.
- GDP + Reduced thioredoxin -> DGDP + H2O + Oxidized thioredoxin in the cytosol. Ribonucleoside-diphosphate reductase (GDP) (EC 1.17.4.1), encoded by trxA or H3L99_RS26525 or trxA or (WP_005312161.1 and H3L99_RS23760).
- ATP + DGMP <-> ADP + DGDP in the cytosol. Deoxyguanylate kinase (dGMP:ATP) (EC 2.7.4.8), encoded by gmk.
- ATP + DGDP <-> ADP + DGTP in the cytosol. Nucleoside-diphosphate kinase (ATP:dGDP) (EC 2.7.4.6), encoded by ndk.
- DGTP + H2O -> DGMP + H+ + Diphosphate in the cytosol. Nucleoside triphosphate pyrophosphorylase (dgtp) (EC 3.6.1.19), encoded by H3L99_RS14635 or WP_078535459.1.
- DGMP + H2O -> Deoxyguanosine + Phosphate in the cytosol. 5'-nucleotidase (dGMP) (EC 3.1.3.89), encoded by H3L99_RS09205.
- DGTP + H2O -> Deoxyguanosine + Inorganic triphosphate in the cytosol. Nucleoside triphosphate tripolyhydrolase (EC 3.1.5.1), encoded by H3L99_RS11615.
- Reduced thioredoxin + UDP -> DUDP + H2O + Oxidized thioredoxin in the cytosol. Ribonucleoside-diphosphate reductase (UDP) (EC 1.17.4.1), encoded by trxA or H3L99_RS26525 or trxA or (WP_005312161.1 and H3L99_RS23760).